Regulon: PGSC0003DMG400011048 targets
Species: Solanum tuberosum
Database: PlantRegMap
Method: promoter scan with the factor's binding motif, no further support

Genes with the motif in their promoter (575):
ACO2 PGSC0003DMG400000013 PGSC0003DMG400000066 PGSC0003DMG400000139 PGSC0003DMG400000231 PGSC0003DMG400000348 PGSC0003DMG400000359 PGSC0003DMG400000397 PGSC0003DMG400000398 PGSC0003DMG400000401 PGSC0003DMG400000580 PGSC0003DMG400000637 PGSC0003DMG400000672 PGSC0003DMG400000713 PGSC0003DMG400000886 PGSC0003DMG400000887 PGSC0003DMG400000988 PGSC0003DMG400000998 PGSC0003DMG400001079 PGSC0003DMG400001080 PGSC0003DMG400001094 PGSC0003DMG400001104 PGSC0003DMG400001166 PGSC0003DMG400001186 PGSC0003DMG400001221
PGSC0003DMG400001256 PGSC0003DMG400001327 PGSC0003DMG400001392 PGSC0003DMG400001416 PGSC0003DMG400001418 PGSC0003DMG400001547 PGSC0003DMG400001598 PGSC0003DMG400001599 PGSC0003DMG400001700 PGSC0003DMG400001723 PGSC0003DMG400001736 PGSC0003DMG400001834 PGSC0003DMG400001844 PGSC0003DMG400002093 PGSC0003DMG400002172 PGSC0003DMG400002350 PGSC0003DMG400002387 PGSC0003DMG400002614 PGSC0003DMG400002684 PGSC0003DMG400002710 PGSC0003DMG400002730 PGSC0003DMG400002756 PGSC0003DMG400002831 PGSC0003DMG400002947 PGSC0003DMG400002998
PGSC0003DMG400003057 PGSC0003DMG400003144 PGSC0003DMG400003190 PGSC0003DMG400003229 PGSC0003DMG400003707 PGSC0003DMG400003765 PGSC0003DMG400003990 PGSC0003DMG400004024 PGSC0003DMG400004221 PGSC0003DMG400004233 PGSC0003DMG400004258 PGSC0003DMG400004327 PGSC0003DMG400004575 PGSC0003DMG400004628 PGSC0003DMG400004639 PGSC0003DMG400004648 PGSC0003DMG400004687 PGSC0003DMG400004697 PGSC0003DMG400004735 PGSC0003DMG400004758 PGSC0003DMG400004786 PGSC0003DMG400004843 PGSC0003DMG400004853 PGSC0003DMG400004885 PGSC0003DMG400004891
PGSC0003DMG400004897 PGSC0003DMG400004993 PGSC0003DMG400005023 PGSC0003DMG400005035 PGSC0003DMG400005052 PGSC0003DMG400005059 PGSC0003DMG400005109 PGSC0003DMG400005495 PGSC0003DMG400005672 PGSC0003DMG400005789 PGSC0003DMG400005802 PGSC0003DMG400005860 PGSC0003DMG400006015 PGSC0003DMG400006129 PGSC0003DMG400006159 PGSC0003DMG400006295 PGSC0003DMG400006412 PGSC0003DMG400006498 PGSC0003DMG400006524 PGSC0003DMG400006556 PGSC0003DMG400006592 PGSC0003DMG400006778 PGSC0003DMG400006780 PGSC0003DMG400006904 PGSC0003DMG400007011
PGSC0003DMG400007015 PGSC0003DMG400007074 PGSC0003DMG400007120 PGSC0003DMG400007231 PGSC0003DMG400007286 PGSC0003DMG400007301 PGSC0003DMG400007336 PGSC0003DMG400007339 PGSC0003DMG400007426 PGSC0003DMG400007478 PGSC0003DMG400007490 PGSC0003DMG400007525 PGSC0003DMG400007526 PGSC0003DMG400007528 PGSC0003DMG400007536 PGSC0003DMG400007645 PGSC0003DMG400007708 PGSC0003DMG400007792 PGSC0003DMG400007820 PGSC0003DMG400007857 PGSC0003DMG400007892 PGSC0003DMG400007894 PGSC0003DMG400008059 PGSC0003DMG400008156 PGSC0003DMG400008199
PGSC0003DMG400008243 PGSC0003DMG400008246 PGSC0003DMG400008284 PGSC0003DMG400008378 PGSC0003DMG400008571 PGSC0003DMG400008628 PGSC0003DMG400008734 PGSC0003DMG400008754 PGSC0003DMG400008971 PGSC0003DMG400009051 PGSC0003DMG400009052 PGSC0003DMG400009071 PGSC0003DMG400009118 PGSC0003DMG400009180 PGSC0003DMG400009192 PGSC0003DMG400009223 PGSC0003DMG400009341 PGSC0003DMG400009402 PGSC0003DMG400009474 PGSC0003DMG400009483 PGSC0003DMG400009576 PGSC0003DMG400009962 PGSC0003DMG400010065 PGSC0003DMG400010099 PGSC0003DMG400010133
PGSC0003DMG400010351 PGSC0003DMG400010362 PGSC0003DMG400010462 PGSC0003DMG400010470 PGSC0003DMG400010617 PGSC0003DMG400010681 PGSC0003DMG400010726 PGSC0003DMG400010857 PGSC0003DMG400010993 PGSC0003DMG400011035 PGSC0003DMG400011039 PGSC0003DMG400011169 PGSC0003DMG400011200 PGSC0003DMG400011210 PGSC0003DMG400011326 PGSC0003DMG400011331 PGSC0003DMG400011338 PGSC0003DMG400011420 PGSC0003DMG400011603 PGSC0003DMG400011749 PGSC0003DMG400011823 PGSC0003DMG400011933 PGSC0003DMG400011942 PGSC0003DMG400012026 PGSC0003DMG400012037
PGSC0003DMG400012112 PGSC0003DMG400012169 PGSC0003DMG400012175 PGSC0003DMG400012199 PGSC0003DMG400012480 PGSC0003DMG400012547 PGSC0003DMG400012742 PGSC0003DMG400012823 PGSC0003DMG400012876 PGSC0003DMG400012990 PGSC0003DMG400012998 PGSC0003DMG400013179 PGSC0003DMG400013257 PGSC0003DMG400013339 PGSC0003DMG400013356 PGSC0003DMG400013390 PGSC0003DMG400013480 PGSC0003DMG400013492 PGSC0003DMG400013585 PGSC0003DMG400013729 PGSC0003DMG400013776 PGSC0003DMG400013859 PGSC0003DMG400013881 PGSC0003DMG400013974 PGSC0003DMG400013987
PGSC0003DMG400013988 PGSC0003DMG400014114 PGSC0003DMG400014130 PGSC0003DMG400014266 PGSC0003DMG400014321 PGSC0003DMG400014385 PGSC0003DMG400014424 PGSC0003DMG400014548 PGSC0003DMG400014558 PGSC0003DMG400014766 PGSC0003DMG400014811 PGSC0003DMG400014902 PGSC0003DMG400014964 PGSC0003DMG400014967 PGSC0003DMG400014990 PGSC0003DMG400015058 PGSC0003DMG400015150 PGSC0003DMG400015249 PGSC0003DMG400015286 PGSC0003DMG400015304 PGSC0003DMG400015337 PGSC0003DMG400015364 PGSC0003DMG400015369 PGSC0003DMG400015486 PGSC0003DMG400015491
PGSC0003DMG400015502 PGSC0003DMG400015536 PGSC0003DMG400015596 PGSC0003DMG400015616 PGSC0003DMG400015643 PGSC0003DMG400015754 PGSC0003DMG400015802 PGSC0003DMG400015881 PGSC0003DMG400015909 PGSC0003DMG400016163 PGSC0003DMG400016164 PGSC0003DMG400016192 PGSC0003DMG400016200 PGSC0003DMG400016203 PGSC0003DMG400016268 PGSC0003DMG400016270 PGSC0003DMG400016358 PGSC0003DMG400016485 PGSC0003DMG400016543 PGSC0003DMG400016666 PGSC0003DMG400016814 PGSC0003DMG400016914 PGSC0003DMG400016918 PGSC0003DMG400017008 PGSC0003DMG400017156
PGSC0003DMG400017158 PGSC0003DMG400017278 PGSC0003DMG400017287 PGSC0003DMG400017321 PGSC0003DMG400017323 PGSC0003DMG400017505 PGSC0003DMG400017529 PGSC0003DMG400017573 PGSC0003DMG400017687 PGSC0003DMG400017759 PGSC0003DMG400018148 PGSC0003DMG400018181 PGSC0003DMG400018234 PGSC0003DMG400018359 PGSC0003DMG400018584 PGSC0003DMG400018670 PGSC0003DMG400018807 PGSC0003DMG400018919 PGSC0003DMG400018986 PGSC0003DMG400019033 PGSC0003DMG400019131 PGSC0003DMG400019236 PGSC0003DMG400019257 PGSC0003DMG400019275 PGSC0003DMG400019305
PGSC0003DMG400019323 PGSC0003DMG400019329 PGSC0003DMG400019404 PGSC0003DMG400019461 PGSC0003DMG400019482 PGSC0003DMG400019595 PGSC0003DMG400019639 PGSC0003DMG400019641 PGSC0003DMG400019676 PGSC0003DMG400019714 PGSC0003DMG400019971 PGSC0003DMG400019975 PGSC0003DMG400020196 PGSC0003DMG400020234 PGSC0003DMG400020251 PGSC0003DMG400020312 PGSC0003DMG400020340 PGSC0003DMG400020413 PGSC0003DMG400020503 PGSC0003DMG400020507 PGSC0003DMG400020512 PGSC0003DMG400020618 PGSC0003DMG400020762 PGSC0003DMG400020781 PGSC0003DMG400021034
PGSC0003DMG400021119 PGSC0003DMG400021256 PGSC0003DMG400021274 PGSC0003DMG400021291 PGSC0003DMG400021346 PGSC0003DMG400021427 PGSC0003DMG400021454 PGSC0003DMG400021562 PGSC0003DMG400021676 PGSC0003DMG400021678 PGSC0003DMG400021709 PGSC0003DMG400021710 PGSC0003DMG400021738 PGSC0003DMG400021785 PGSC0003DMG400021787 PGSC0003DMG400021814 PGSC0003DMG400021842 PGSC0003DMG400021856 PGSC0003DMG400022046 PGSC0003DMG400022220 PGSC0003DMG400022234 PGSC0003DMG400022279 PGSC0003DMG400022302 PGSC0003DMG400022319 PGSC0003DMG400022417
PGSC0003DMG400022422 PGSC0003DMG400022423 PGSC0003DMG400022433 PGSC0003DMG400022493 PGSC0003DMG400022496 PGSC0003DMG400022543 PGSC0003DMG400022649 PGSC0003DMG400022742 PGSC0003DMG400022815 PGSC0003DMG400022843 PGSC0003DMG400022873 PGSC0003DMG400022875 PGSC0003DMG400023030 PGSC0003DMG400023059 PGSC0003DMG400023115 PGSC0003DMG400023163 PGSC0003DMG400023456 PGSC0003DMG400023604 PGSC0003DMG400023814 PGSC0003DMG400023854 PGSC0003DMG400024113 PGSC0003DMG400024146 PGSC0003DMG400024157 PGSC0003DMG400024232 PGSC0003DMG400024260
PGSC0003DMG400024269 PGSC0003DMG400024372 PGSC0003DMG400024538 PGSC0003DMG400024572 PGSC0003DMG400024612 PGSC0003DMG400024697 PGSC0003DMG400024772 PGSC0003DMG400024813 PGSC0003DMG400025011 PGSC0003DMG400025013 PGSC0003DMG400025205 PGSC0003DMG400025299 PGSC0003DMG400025313 PGSC0003DMG400025866 PGSC0003DMG400025910 PGSC0003DMG400025954 PGSC0003DMG400025988 PGSC0003DMG400026077 PGSC0003DMG400026126 PGSC0003DMG400026161 PGSC0003DMG400026268 PGSC0003DMG400026429 PGSC0003DMG400026469 PGSC0003DMG400026471 PGSC0003DMG400026473
PGSC0003DMG400026596 PGSC0003DMG400026717 PGSC0003DMG400027019 PGSC0003DMG400027036 PGSC0003DMG400027078 PGSC0003DMG400027102 PGSC0003DMG400027129 PGSC0003DMG400027207 PGSC0003DMG400027211 PGSC0003DMG400027240 PGSC0003DMG400027263 PGSC0003DMG400027327 PGSC0003DMG400027360 PGSC0003DMG400027396 PGSC0003DMG400027562 PGSC0003DMG400027584 PGSC0003DMG400027881 PGSC0003DMG400027889 PGSC0003DMG400027958 PGSC0003DMG400028006 PGSC0003DMG400028009 PGSC0003DMG400028344 PGSC0003DMG400028435 PGSC0003DMG400028660 PGSC0003DMG400028672
PGSC0003DMG400028695 PGSC0003DMG400028725 PGSC0003DMG400028839 PGSC0003DMG400029030 PGSC0003DMG400029256 PGSC0003DMG400029265 PGSC0003DMG400029301 PGSC0003DMG400029320 PGSC0003DMG400029371 PGSC0003DMG400029378 PGSC0003DMG400029390 PGSC0003DMG400029512 PGSC0003DMG400029557 PGSC0003DMG400029713 PGSC0003DMG400029721 PGSC0003DMG400029834 PGSC0003DMG400030038 PGSC0003DMG400030166 PGSC0003DMG400030483 PGSC0003DMG400030518 PGSC0003DMG400030519 PGSC0003DMG400030542 PGSC0003DMG400030610 PGSC0003DMG400030882 PGSC0003DMG400030981
PGSC0003DMG400031051 PGSC0003DMG400031071 PGSC0003DMG400031084 PGSC0003DMG400031161 PGSC0003DMG400031348 PGSC0003DMG400031376 PGSC0003DMG400031461 PGSC0003DMG400031770 PGSC0003DMG400032093 PGSC0003DMG400032164 PGSC0003DMG400032204 PGSC0003DMG400032250 PGSC0003DMG400032259 PGSC0003DMG400032542 PGSC0003DMG400032546 PGSC0003DMG400033107 PGSC0003DMG400033118 PGSC0003DMG400033136 PGSC0003DMG400033138 PGSC0003DMG400033881 PGSC0003DMG400033898 PGSC0003DMG400034380 PGSC0003DMG400034404 PGSC0003DMG400034534 PGSC0003DMG400034584
PGSC0003DMG400034652 PGSC0003DMG400034798 PGSC0003DMG400034914 PGSC0003DMG400035036 PGSC0003DMG400035173 PGSC0003DMG400035241 PGSC0003DMG400035306 PGSC0003DMG400035697 PGSC0003DMG400035710 PGSC0003DMG400035836 PGSC0003DMG400035948 PGSC0003DMG400036283 PGSC0003DMG400036340 PGSC0003DMG400036976 PGSC0003DMG400037005 PGSC0003DMG400037051 PGSC0003DMG400037215 PGSC0003DMG400037630 PGSC0003DMG400037663 PGSC0003DMG400037703 PGSC0003DMG400037778 PGSC0003DMG400037864 PGSC0003DMG400037912 PGSC0003DMG400038438 PGSC0003DMG400038579
PGSC0003DMG400038935 PGSC0003DMG400039039 PGSC0003DMG400039576 PGSC0003DMG400039668 PGSC0003DMG400039877 PGSC0003DMG400039896 PGSC0003DMG400040052 PGSC0003DMG400040376 PGSC0003DMG400040434 PGSC0003DMG400040752 PGSC0003DMG400040841 PGSC0003DMG400041444 PGSC0003DMG400041530 PGSC0003DMG400041548 PGSC0003DMG400041878 PGSC0003DMG400041968 PGSC0003DMG400042113 PGSC0003DMG400042114 PGSC0003DMG400042229 PGSC0003DMG400042256 PGSC0003DMG400042356 PGSC0003DMG400042733 PGSC0003DMG400042931 PGSC0003DMG400043185 PGSC0003DMG400043334
PGSC0003DMG400043553 PGSC0003DMG400044135 PGSC0003DMG400044461 PGSC0003DMG400044555 PGSC0003DMG400044622 PGSC0003DMG400044838 PGSC0003DMG400044973 PGSC0003DMG400045169 PGSC0003DMG400045231 PGSC0003DMG400045560 PGSC0003DMG400045983 PGSC0003DMG400046113 PGSC0003DMG400046181 PGSC0003DMG400046183 PGSC0003DMG400046468 PGSC0003DMG400046641 PGSC0003DMG400046739 PGSC0003DMG401002229 PGSC0003DMG401002514 PGSC0003DMG401002553 PGSC0003DMG401002683 PGSC0003DMG401005679 PGSC0003DMG401005966 PGSC0003DMG401006783 PGSC0003DMG401010026
PGSC0003DMG401010743 PGSC0003DMG401011656 PGSC0003DMG401011794 PGSC0003DMG401013152 PGSC0003DMG401014805 PGSC0003DMG401015537 PGSC0003DMG401018219 PGSC0003DMG401022175 PGSC0003DMG401022631 PGSC0003DMG401023595 PGSC0003DMG401024183 PGSC0003DMG401025150 PGSC0003DMG401026202 PGSC0003DMG401026661 PGSC0003DMG401027553 PGSC0003DMG401028457 PGSC0003DMG401029567 PGSC0003DMG401030595 PGSC0003DMG402002794 PGSC0003DMG402004292 PGSC0003DMG402005658 PGSC0003DMG402005927 PGSC0003DMG402005954 PGSC0003DMG402006007 PGSC0003DMG402006177
PGSC0003DMG402008657 PGSC0003DMG402009291 PGSC0003DMG402009389 PGSC0003DMG402011899 PGSC0003DMG402011946 PGSC0003DMG402012883 PGSC0003DMG402014476 PGSC0003DMG402015451 PGSC0003DMG402018864 PGSC0003DMG402019255 PGSC0003DMG402020055 PGSC0003DMG402020303 PGSC0003DMG402022167 PGSC0003DMG402022215 PGSC0003DMG402023336 PGSC0003DMG402023438 PGSC0003DMG402026624 PGSC0003DMG402027402 PGSC0003DMG402028232 PGSC0003DMG402028457 PGSC0003DMG402028834 PGSC0003DMG402030137 PGSC0003DMG402031322 PGSC0003DMG403002701 PGSC0003DMG403010822
